# Glycosylphosphatidylinositol (GPI)-anchor biosynthesis - Nicotiana attenuata (coyote tobacco)
KEGG pathway nau00563
Organism: Nicotiana attenuata (coyote tobacco) (Eukaryotes > Plants > Eudicots > Nightshade family)
The steps and any description are KEGG's general ones. This genome's genes are matched to them by orthology.
Class: Metabolism > Glycan biosynthesis and metabolism

Cell surface proteins can be attached to the cell membrane via the glycolipid structure called glycosylphosphatidylinositol (GPI) anchor. Hundreds of GPI-anchored proteins have been identified in many eukaryotes ranging from protozoa and fungi to mammals. All protein-linked GPI anchors share a common core structure, characterized by the substructure Man (a1-4) GlcN (a1-6) myo-inositol-1P-lipid. Biosynthesis of GPI anchors proceeds in three stages: (i) preassembly of a GPI precursor in the ER membrane, (ii) attachment of the GPI to the C-terminus of a newly synthesized protein in the lumen of the ER, and (iii) lipid remodeling and/or carbohydrate side-chain modifications in the ER and the Golgi. Defects of GPI anchor biosynthesis gene result in a genetic disorder, paroxysmal nocturnal hemoglobinuria.

GPI-anchor biosynthesis, core oligosaccharide (module M00065, partly present):
1) 1-Phosphatidyl-D-myo-inositol => (GlcNAc)1 (Ino-P)1. UDP-N-acetyl-D-glucosamine + 1-Phosphatidyl-D-myo-inositol <=> UDP + G00143 (R05916, EC 2.4.1.198). Catalysed by phosphatidylinositol N-acetylglucosaminyltransferase subunit A: 109242169; phosphatidylinositol N-acetylglucosaminyltransferase subunit H: 109243542; phosphatidylinositol N-acetylglucosaminyltransferase subunit C: 109214455, 109224944; phosphatidylinositol N-acetylglucosaminyltransferase subunit Q: 109209369; phosphatidylinositol N-acetylglucosaminyltransferase subunit P: 109238351; dolichol phosphate-mannose biosynthesis regulatory protein: 109227237, 109216411.
2) (GlcNAc)1 (Ino-P)1 => (GlcN)1 (Ino-P)1. G00143 + H2O <=> G00144 + Acetate (R05917, EC 3.5.1.89). Catalysed by N-acetylglucosaminylphosphatidylinositol deacetylase: 109241736.
3) (GlcN)1 (Ino-P)1 => (GlcN)1 (Ino(acyl)-P)1. G00144 + Palmitoyl-CoA <=> G00145 + CoA (R05918, EC 2.3.-.-). Catalysed by glucosaminylphosphatidylinositol acyltransferase: 109241370.
4) (GlcN)1 (Ino(acyl)-P)1 => (GlcN)1 (Ino(acyl)-P)1 (Man)1. Dolichyl phosphate D-mannose + G00145 <=> Dolichyl phosphate + G00146 (R05919, EC 2.4.1.-). Catalysed by GPI mannosyltransferase 1 subunit M: 109214286; GPI mannosyltransferase 1 subunit X: 109223862.
5) (GlcN)1 (Ino(acyl)-P)1 (Man)1 <=> (GlcN)1 (Ino(acyl)-P)1 (Man)2. G00146 + Dolichyl phosphate D-mannose <=> G13128 + Dolichyl phosphate (R12350, EC 2.4.1.-). Catalysed by GPI mannosyltransferase 2: 109223931.
6) (GlcN)1 (Ino(acyl)-P)1 (Man)2 <=> (GlcN)1 (Ino(acyl)-P)1 (Man)2 (EtN)1 (P)1. G13128 + Phosphatidylethanolamine <=> G00148 + 1,2-Diacyl-sn-glycerol (R12351, EC 2.7.-.-). Catalysed by GPI ethanolamine phosphate transferase 1: 109236407.
7) (GlcN)1 (Ino(acyl)-P)1 (Man)2 (EtN)1 (P)1 => (GlcN)1 (Ino(acyl)-P)1 (Man)3 (EtN)1 (P)1. Dolichyl phosphate D-mannose + G00148 <=> Dolichyl phosphate + G00149 (R05922, EC 2.4.1.-). Catalysed by GPI mannosyltransferase 3: 109234558.
8) (GlcN)1 (Ino(acyl)-P)1 (Man)3 (EtN)1 (P)1 => (GlcN)1 (Ino(acyl)-P)1 (Man)3 (EtN)2 (P)2. Phosphatidylethanolamine + G00149 <=> 1,2-Diacyl-sn-glycerol + G13044 (R08107, EC 2.7.-.-). Catalysed by GPI ethanolamine phosphate transferase 2/3 subunit F: 109212685; GPI ethanolamine phosphate transferase 3 subunit O: 109208680.
9) (GlcN)1 (Ino(acyl)-P)1 (Man)3 (EtN)2 (P)2 => (GlcN)1 (Ino(acyl)-P)1 (Man)3 (EtN)3 (P)3. Phosphatidylethanolamine + G13044 <=> 1,2-Diacyl-sn-glycerol + G13152 (R12702, EC 2.7.-.-). Catalysed by GPI ethanolamine phosphate transferase 2/3 subunit F: 109212685; ethanolamine phosphate transferase 2 subunit G: 109239576.

GPI-anchor remodeling (module M00983, partly present):
1) C22970 => C22971. C22970 + H2O <=> C22971 + Hexadecanoic acid (R13398, EC 3.-.-.-). Catalysed by GPI inositol-deacylase: 109207147.
2) C22971 => C22963. C22971 + H2O <=> C22963 + Ethanolamine phosphate (R13399, EC 3.1.-.-). Catalysed by ethanolamine phosphate phosphodiesterase: 109213322.
3) C22963 => C22964. C22963 + H2O <=> C22964 + Unsaturated fatty acid (R13394, EC 3.1.1.-). Catalysed by post-GPI attachment to proteins factor 3: 109208799, 109212572, 109225776, 109235696.
4) C22964 => C22965. Reaction R13396. No gene is listed for this step.

Further reactions:
  (GlcN)1 (Ino(acyl)-P)1 (Man)4 (EtN)1 (P)1 + Phosphatidylethanolamine => (GlcN)1 (Ino(acyl)-P)1 (Man)4 (EtN)2 (P)2. Phosphatidylethanolamine + G00140 <=> 1,2-Diacyl-sn-glycerol + G00141 (R05923, EC 2.7.-.-). Catalysed by GPI ethanolamine phosphate transferase 2/3 subunit F: 109212685; GPI ethanolamine phosphate transferase 3 subunit O: 109208680.
  (GlcN)1 (Ino(acyl)-P)1 (Man)4 (EtN)2 (P)2 + Phosphatidylethanolamine => (GlcN)1 (Ino(acyl)-P)1 (Man)4 (EtN)3 (P)3. Phosphatidylethanolamine + G00141 <=> 1,2-Diacyl-sn-glycerol + G00151 (R05924, EC 2.7.-.-). Catalysed by GPI ethanolamine phosphate transferase 2/3 subunit F: 109212685; ethanolamine phosphate transferase 2 subunit G: 109239576.
  C22972 => Hexadecanoic acid + C22966. C22972 + H2O <=> C22966 + Hexadecanoic acid (R12687, EC 3.-.-.-). Catalysed by GPI inositol-deacylase: 109207147.

Other genes on the map:
  109207962: glycosylphosphatidylinositol anchor attachment 1 protein [K05289]
  109215679: putative GPI-anchor transamidase [K05290]
  109228155: GPI transamidase component PIG-S [K05291]
  109217327: GPI transamidase component PIG-T [K05292]
  109213614: phosphatidylinositol glycan anchor biosynthesis class U protein-like [K05293]
